Fatty acid activation in Saprospira grandis str Lewin
Subsystem of EMBL GEMs Saprospira grandis str Lewin, a genome-scale metabolic model of Saprospira grandis str Lewin. It holds 3 reactions and 2 genes.
The model file names no subsystems; reactions are grouped by the subsystem or pathway that their identifiers have in BiGG, VMH, KEGG or MetaCyc, so a group may be only a fragment of its pathway.

1. Fatty acid  CoA ligase  hexadecanoate (FACOAL160), EC 6.2.1.3
   ATP + Coenzyme A + Hexadecanoate (n-C16:0) -> AMP + Palmitoyl-CoA (n-C16:0CoA) + Diphosphate  (cytosol)
   Genes: WP_015692071.1 or WP_041329925.1

2. Fatty acid  CoA ligase  hexadecenoate (FACOAL161)
   ATP + Coenzyme A + Hexadecenoate (n-C16:1) -> AMP + Hexadecenoyl-CoA (n-C16:1CoA) + Diphosphate  (cytosol)
   Genes: WP_041329925.1

3. Fatty acid  CoA ligase  octadecenoate (FACOAL181)
   ATP + Coenzyme A + Octadecenoate (n-C18:1) -> AMP + Octadecenoyl-CoA (n-C18:1CoA) + Diphosphate  (cytosol)
   Genes: WP_041329925.1